One subsystem of 2763656.3 (emmamglass/ProbioticsAndWomensHealth), a genome-scale metabolic model of Guopingia tenuis: 12 reactions and 22 genes.
The model file names no subsystems; reactions are grouped by the subsystem or pathway that their identifiers have in BiGG, VMH, KEGG or MetaCyc, so a group may be only a fragment of its pathway.
Gene identifiers with a prefix, such as abut:Ami103574_11235, appear to be sequence matches in KEGG and can belong to other species.

1. 'malic' enzyme, EC 1.1.1.38, 1.1.1.39
   L-Malate + NAD <-> NADH + CO2 + Pyruvate  (cytosol)
   Genes: abut:Ami103574_11235

2. Pyruvate Formate Lyase, EC 2.3.1.54
   CoA + Pyruvate <-> Acetyl-CoA + Formate  (cytosol)
   Genes: csep:CP523_00475

3. Acetyl Adenylate:Coa Acetyltransferase, EC 6.2.1.1
   CoA + Acetyl adenylate <-> AMP + Acetyl-CoA + H+  (cytosol)
   Genes: rch:RUM_09930 or cmiu:B1H56_04770 or cmiu:B1H56_13645

4. Acetyl-CoA:propanoate CoA-transferase, EC 2.8.3.1
   Acetyl-CoA + Propionate <-> Acetate + Propionyl-CoA  (cytosol)
   Genes: capr:EQM14_06450

5. ATP:acetate adenylyltransferase, EC 6.2.1.1
   Acetate + ATP -> Acetyl adenylate + PPi  (cytosol)
   Genes: rch:RUM_09930 or cmiu:B1H56_04770 or cmiu:B1H56_13645

6. NTP:pyruvate O2-phosphotransferase, EC 2.7.1.40
   NTP + Pyruvate <-> NDP + Phosphoenolpyruvate + H+  (cytosol)
   Genes: ccel:CCDG5_1883

7. Ppdk, EC 2.7.9.1
   ATP + Phosphate + Pyruvate -> PPi + AMP + Phosphoenolpyruvate + 2 H+  (cytosol)
   Genes: cmiu:B1H56_02845

8. Pyruvate:oxygen 2-oxidoreductase (phosphorylating), EC 1.2.3.3
   O2 + Phosphate + Pyruvate + H+ -> Acetylphosphate + CO2 + H2O2  (cytosol)
   Genes: mhaz:BHR79_08890

9. Glyoxalase Ii, EC 3.1.2.6
   (R)-S-Lactoylglutathione + H2O <-> D-Lactate + GSH + H+  (cytosol)
   Genes: haxi:HAALTHF_35130n or rch:RUM_06660 or mol:YLM1_1468 or cfm:BJL90_07740 or asul:DFR86_10350

10. (R)-S-Lactoylglutathione methylglyoxal-lyase (isomerizing), EC 4.4.1.5
   (R)-S-Lactoylglutathione <-> GSH + 2-Oxopropanal  (cytosol)
   Genes: cmiu:B1H56_02140 or pib:BBD41_11845 or fpla:A4U99_02190 or capr:EQM14_11355 or efc:EFAU004_01644

11. Lactate Racemase, EC 5.1.2.1
   L-Lactate <-> D-Lactate  (cytosol)
   Genes: ibu:IB211_02523 or lacy:A4V08_21605

12. Oxaloacetate Carboxy-Lyase (Pyruvate-Forming), EC 1.1.1.38, 1.1.1.40, 4.1.1.112
   Oxaloacetate + H+ -> CO2 + Pyruvate  (cytosol)
   Genes: cmiu:B1H56_03550

Subsystem: Pyruvate metabolism